Pentose phosphate pathway - Megasphaera massiliensis
KEGG pathway mmax00030
Organism: Megasphaera massiliensis (Prokaryotes > Bacteria > other Bacillota > Megasphaera)
Genes are placed on KEGG's reference pathway by orthology. The organism may not use every step.
Class: Metabolism > Carbohydrate metabolism

[Pentose phosphate pathway (Pentose phosphate cycle) (module M00004, partly present)]
1. beta-D-Glucose 6-phosphate => D-Glucono-1,5-lactone 6-phosphate. Reaction R02736 or R10907. No gene is listed for this step.
2. D-Glucono-1,5-lactone 6-phosphate => 6-Phospho-D-gluconate. Reaction R02035. No gene is listed for this step.
3. 6-Phospho-D-gluconate => D-Ribulose 5-phosphate. 6-Phospho-D-gluconate + NADP+ <=> D-Ribulose 5-phosphate + CO2 + NADPH + H+ (R01528, EC 1.1.1.44). Catalysed by 6-phosphogluconate dehydrogenase: gnd (LCQ47_01955). Alternatively: 6-Phospho-D-gluconate + NAD+ <=> D-Ribulose 5-phosphate + CO2 + NADH + H+ (R10221, EC 1.1.1.343). Catalysed by 6-phosphogluconate dehydrogenase: gnd.
4. D-Ribulose 5-phosphate <=> D-Xylulose 5-phosphate (R01529, EC 5.1.3.1). Catalysed by ribulose-phosphate 3-epimerase: rpe (LCQ47_02560).
5. From the product of step 3: D-Ribulose 5-phosphate <=> D-Ribose 5-phosphate. D-Ribose 5-phosphate <=> D-Ribulose 5-phosphate (R01056, EC 5.3.1.6). Catalysed by ribose 5-phosphate isomerase B: rpiB (LCQ47_04360), rpiB (LCQ47_10555).
6. D-Ribose 5-phosphate + D-Xylulose 5-phosphate <=> Sedoheptulose 7-phosphate + D-Glyceraldehyde 3-phosphate. Sedoheptulose 7-phosphate + D-Glyceraldehyde 3-phosphate <=> D-Ribose 5-phosphate + D-Xylulose 5-phosphate (R01641, EC 2.2.1.1). Catalysed by transketolase: LCQ47_02365, LCQ47_02370, LCQ47_04365, LCQ47_04370, LCQ47_08370, LCQ47_08375, tkt (LCQ47_09990), LCQ47_11565, LCQ47_11570.
7. Sedoheptulose 7-phosphate + D-Glyceraldehyde 3-phosphate <=> D-Erythrose 4-phosphate + D-Fructose 6-phosphate. Reaction R08575. No gene is listed for this step.
8. D-Erythrose 4-phosphate + D-Xylulose 5-phosphate <=> D-Fructose 6-phosphate + D-Glyceraldehyde 3-phosphate. D-Fructose 6-phosphate + D-Glyceraldehyde 3-phosphate <=> D-Erythrose 4-phosphate + D-Xylulose 5-phosphate (R01067, EC 2.2.1.1). Catalysed by transketolase: LCQ47_02365, LCQ47_02370, LCQ47_04365, LCQ47_04370, LCQ47_08370, LCQ47_08375, tkt, LCQ47_11565, LCQ47_11570.
9. D-Fructose 6-phosphate <=> alpha-D-Glucose 6-phosphate. alpha-D-Glucose 6-phosphate <=> D-Fructose 6-phosphate (R13199, EC 5.3.1.9). Catalysed by glucose-6-phosphate isomerase: LCQ47_09685.
10. alpha-D-Glucose 6-phosphate <=> beta-D-Glucose 6-phosphate (R02739, EC 5.3.1.9). Catalysed by glucose-6-phosphate isomerase: LCQ47_09685.

[Formaldehyde assimilation, ribulose monophosphate pathway (module M00345, partly present)]
1. D-Ribulose 5-phosphate + Formaldehyde <=> D-arabino-Hex-3-ulose 6-phosphate. Reaction R05338. No gene is listed for this step.
2. D-arabino-Hex-3-ulose 6-phosphate <=> D-Fructose 6-phosphate. Reaction R05339. No gene is listed for this step.
3. D-Fructose 6-phosphate => D-Fructose 1,6-bisphosphate. ATP + D-Fructose 6-phosphate <=> ADP + D-Fructose 1,6-bisphosphate (R00756, EC 2.7.1.11). Catalysed by 6-phosphofructokinase 1: pfkA (LCQ47_02010), LCQ47_04355.
4. D-Fructose 1,6-bisphosphate <=> D-Glyceraldehyde 3-phosphate. D-Fructose 1,6-bisphosphate <=> Glycerone phosphate + D-Glyceraldehyde 3-phosphate (R01068, EC 4.1.2.13). Catalysed by fructose-bisphosphate aldolase, class II: fba (LCQ47_01895).

[Further reactions]
- 2-Dehydro-3-deoxy-6-phospho-D-gluconate <=> D-Glyceraldehyde 3-phosphate + Pyruvate (R05605, EC 4.1.2.14). Catalysed by 2-dehydro-3-deoxyphosphogluconate aldolase / (4S)-4-hydroxy-2-oxoglutarate aldolase: LCQ47_08035, LCQ47_08085, LCQ47_08150.
- D-Ribose 5-phosphate <=> 5-Phospho-alpha-D-ribose 1-diphosphate. ATP + D-Ribose 5-phosphate <=> AMP + 5-Phospho-alpha-D-ribose 1-diphosphate (R01049, EC 2.7.6.1). Catalysed by ribose-phosphate pyrophosphokinase: LCQ47_09355.
- 2-Dehydro-3-deoxy-D-gluconate => 2-Dehydro-3-deoxy-6-phospho-D-gluconate. ATP + 2-Dehydro-3-deoxy-D-gluconate <=> ADP + 2-Dehydro-3-deoxy-6-phospho-D-gluconate (R01541, EC 2.7.1.45). Catalysed by 2-dehydro-3-deoxygluconokinase: LCQ47_08030, LCQ47_08080, LCQ47_08145.
- D-Fructose 1,6-bisphosphate => D-Fructose 6-phosphate. D-Fructose 1,6-bisphosphate + H2O <=> D-Fructose 6-phosphate + Orthophosphate (R00762, EC 3.1.3.11). Catalysed by fructose-1,6-bisphosphatase II: glpX (LCQ47_09880); fructose-1,6-bisphosphatase III: LCQ47_06060.
- alpha-D-Glucose 6-phosphate <=> beta-D-Fructose 6-phosphate (R02740, EC 5.3.1.9). Catalysed by glucose-6-phosphate isomerase: LCQ47_09685.
- D-Gluconic acid => 6-Phospho-D-gluconate. ATP + D-Gluconic acid <=> ADP + 6-Phospho-D-gluconate (R01737, EC 2.7.1.12). Catalysed by gluconokinase: LCQ47_01960.
- alpha-D-Ribose 1-phosphate <=> D-Ribose 5-phosphate (R01057, EC 5.4.2.2, 5.4.2.7). Catalysed by phosphoglucomutase: LCQ47_02115; phosphopentomutase: LCQ47_00570.
- 2-Deoxy-D-ribose 1-phosphate <=> 2-Deoxy-D-ribose 5-phosphate (R02749, EC 5.4.2.7). Catalysed by phosphopentomutase: LCQ47_00570.
- D-Glucose => D-Glucono-1,5-lactone. D-Glucose + Ubiquinone <=> D-Glucono-1,5-lactone + Ubiquinol (R06620, EC 1.1.5.2). Catalysed by quinoprotein glucose dehydrogenase: LCQ47_00620.

[Modules complete in this genome]
- Glucuronate degradation, glucuronate => pyruvate + glyceraldehyde-3P (M00061)
- PRPP biosynthesis, ribose-5P => PRPP (M00005)
- Galacturonate degradation, bacteria, galacturonate => pyruvate + glyceraldehyde-3P (M00631)
